Pantothenate/CoA biosynthesis in Dactylococcopsis salina PCC 8305

Genome GCF_000317615.1 (Cyanobacteriota); 6 of 13 orthologous groups present.

- PanB, Ketopantoate hydroxymethyltransferase (COG0413; EC 2.1.2.11): DACSA_RS01120 (WP_041235606.1, 258 aa)
- PanD, Aspartate 1-decarboxylase (COG0853; EC 4.1.1.11): DACSA_RS00845 (WP_015227965.1, 126 aa)
- PanC, Pantothenate synthetase (pantoate--beta-alanine ligase, AMP-forming) (COG0414; EC 6.3.2.1): DACSA_RS11835 (WP_015229978.1, 508 aa)
- CoaBC, Phosphopantothenoylcysteine synthetase (COG0452; EC 4.1.1.36;EC 6.3.2.5): DACSA_RS05170 (WP_015228742.1, 412 aa)
- CoaD, Phosphopantetheine adenylyltransferase (COG0669; EC 2.7.7.3): DACSA_RS04695 (WP_015228659.1, 190 aa)
- CoaE, Dephospho-CoA kinase (COG0237; EC 2.7.1.24): DACSA_RS15255 (WP_015230609.1, 197 aa)
Not found in this genome: PanE (COG1893), GadA (COG0076), aPPS (COG1701), CoaA (COG1072), PanK (COG5146), PoK (COG1829), CAB4 (COG1019)
